# Fatty acid degradation - Ralstonia insidiosa
KEGG pathway rin00071
Organism: Ralstonia insidiosa (Prokaryotes > Bacteria > Betaproteobacteria > Ralstonia)
Derived from the reference map by orthology, which does not show that the pathway is active here.
Class: Metabolism > Lipid metabolism

beta-Oxidation (module M00087, complete in this genome)
Step 1: Palmitoyl-CoA => trans-Hexadec-2-enoyl-CoA. Palmitoyl-CoA + FAD <=> trans-Hexadec-2-enoyl-CoA + FADH2 (R01279, EC 1.3.8.7, 1.3.8.8, 1.3.99.-). Catalysed by acyl-CoA dehydrogenase: ACS15_0170, ACS15_1142, ACS15_1347, ACS15_4403; long-chain-acyl-CoA dehydrogenase: ACS15_5400; acyl-CoA dehydrogenase: ACS15_0553.
Step 2: trans-Hexadec-2-enoyl-CoA <=> (S)-3-Hydroxyhexadecanoyl-CoA. (S)-3-Hydroxyhexadecanoyl-CoA <=> trans-Hexadec-2-enoyl-CoA + H2O (R04738, EC 4.2.1.17). Catalysed by enoyl-CoA hydratase: ACS15_3179; 3-hydroxyacyl-CoA dehydrogenase / enoyl-CoA hydratase / 3-hydroxybutyryl-CoA epimerase: ACS15_5402.
Step 3: (S)-3-Hydroxyhexadecanoyl-CoA <=> 3-Oxopalmitoyl-CoA. (S)-3-Hydroxyhexadecanoyl-CoA + NAD+ <=> 3-Oxopalmitoyl-CoA + NADH + H+ (R04737, EC 1.1.1.35). Catalysed by 3-hydroxyacyl-CoA dehydrogenase / enoyl-CoA hydratase / 3-hydroxybutyryl-CoA epimerase: ACS15_5402; 3-hydroxyacyl-CoA dehydrogenase: ACS15_0470, ACS15_1670.
Step 4: 3-Oxopalmitoyl-CoA <=> Tetradecanoyl-CoA + Acetyl-CoA. Tetradecanoyl-CoA + Acetyl-CoA <=> CoA + 3-Oxopalmitoyl-CoA (R03991, EC 2.3.1.16). Catalysed by acetyl-CoA acyltransferase: ACS15_0471, ACS15_1344, ACS15_1672, ACS15_4372, ACS15_4378.
Step 5: Tetradecanoyl-CoA => trans-Tetradec-2-enoyl-CoA. Tetradecanoyl-CoA + FAD <=> trans-Tetradec-2-enoyl-CoA + FADH2 (R03990, EC 1.3.8.7, 1.3.8.8, 1.3.99.-). Catalysed by acyl-CoA dehydrogenase: ACS15_0170, ACS15_1142, ACS15_1347, ACS15_4403; long-chain-acyl-CoA dehydrogenase: ACS15_5400; acyl-CoA dehydrogenase: ACS15_0553.
Step 6: trans-Tetradec-2-enoyl-CoA <=> (S)-3-Hydroxytetradecanoyl-CoA. (S)-3-Hydroxytetradecanoyl-CoA <=> trans-Tetradec-2-enoyl-CoA + H2O (R04740, EC 4.2.1.17). Catalysed by enoyl-CoA hydratase: ACS15_3179; 3-hydroxyacyl-CoA dehydrogenase / enoyl-CoA hydratase / 3-hydroxybutyryl-CoA epimerase: ACS15_5402.
Step 7: (S)-3-Hydroxytetradecanoyl-CoA <=> 3-Oxotetradecanoyl-CoA. (S)-3-Hydroxytetradecanoyl-CoA + NAD+ <=> 3-Oxotetradecanoyl-CoA + NADH (R04739, EC 1.1.1.35). Catalysed by 3-hydroxyacyl-CoA dehydrogenase / enoyl-CoA hydratase / 3-hydroxybutyryl-CoA epimerase: ACS15_5402; 3-hydroxyacyl-CoA dehydrogenase: ACS15_0470, ACS15_1670.
Step 8: 3-Oxotetradecanoyl-CoA <=> Lauroyl-CoA + Acetyl-CoA. Lauroyl-CoA + Acetyl-CoA <=> CoA + 3-Oxotetradecanoyl-CoA (R03858, EC 2.3.1.16). Catalysed by acetyl-CoA acyltransferase: ACS15_0471, ACS15_1344, ACS15_1672, ACS15_4372, ACS15_4378.
Step 9: Lauroyl-CoA => 2-trans-Dodecenoyl-CoA. Lauroyl-CoA + FAD <=> 2-trans-Dodecenoyl-CoA + FADH2 (R03857, EC 1.3.8.7, 1.3.8.8, 1.3.99.-). Catalysed by acyl-CoA dehydrogenase: ACS15_0170, ACS15_1142, ACS15_1347, ACS15_4403; long-chain-acyl-CoA dehydrogenase: ACS15_5400; acyl-CoA dehydrogenase: ACS15_0553.
Step 10: 2-trans-Dodecenoyl-CoA <=> (S)-3-Hydroxydodecanoyl-CoA. (S)-3-Hydroxydodecanoyl-CoA <=> 2-trans-Dodecenoyl-CoA + H2O (R04170, EC 4.2.1.17). Catalysed by enoyl-CoA hydratase: ACS15_3179; 3-hydroxyacyl-CoA dehydrogenase / enoyl-CoA hydratase / 3-hydroxybutyryl-CoA epimerase: ACS15_5402.
Step 11: (S)-3-Hydroxydodecanoyl-CoA <=> 3-Oxododecanoyl-CoA. (S)-3-Hydroxydodecanoyl-CoA + NAD+ <=> 3-Oxododecanoyl-CoA + NADH + H+ (R04741, EC 1.1.1.35). Catalysed by 3-hydroxyacyl-CoA dehydrogenase / enoyl-CoA hydratase / 3-hydroxybutyryl-CoA epimerase: ACS15_5402; 3-hydroxyacyl-CoA dehydrogenase: ACS15_0470, ACS15_1670.
Step 12: 3-Oxododecanoyl-CoA <=> Decanoyl-CoA + Acetyl-CoA. Decanoyl-CoA + Acetyl-CoA <=> CoA + 3-Oxododecanoyl-CoA (R04742, EC 2.3.1.16). Catalysed by acetyl-CoA acyltransferase: ACS15_0471, ACS15_1344, ACS15_1672, ACS15_4372, ACS15_4378.
Step 13: Decanoyl-CoA => trans-Dec-2-enoyl-CoA. Decanoyl-CoA + FAD <=> trans-Dec-2-enoyl-CoA + FADH2 (R04754, EC 1.3.8.7, 1.3.8.8, 1.3.99.-). Catalysed by acyl-CoA dehydrogenase: ACS15_0170, ACS15_1142, ACS15_1347, ACS15_4403; long-chain-acyl-CoA dehydrogenase: ACS15_5400; acyl-CoA dehydrogenase: ACS15_0553.
Step 14: trans-Dec-2-enoyl-CoA <=> (S)-Hydroxydecanoyl-CoA. (S)-Hydroxydecanoyl-CoA <=> trans-Dec-2-enoyl-CoA + H2O (R04744, EC 4.2.1.17). Catalysed by enoyl-CoA hydratase: ACS15_3179; 3-hydroxyacyl-CoA dehydrogenase / enoyl-CoA hydratase / 3-hydroxybutyryl-CoA epimerase: ACS15_5402.
Step 15: (S)-Hydroxydecanoyl-CoA <=> 3-Oxodecanoyl-CoA. (S)-Hydroxydecanoyl-CoA + NAD+ <=> 3-Oxodecanoyl-CoA + NADH + H+ (R04743, EC 1.1.1.35). Catalysed by 3-hydroxyacyl-CoA dehydrogenase: ACS15_0470, ACS15_1670.
Step 16: 3-Oxodecanoyl-CoA <=> Octanoyl-CoA + Acetyl-CoA. Octanoyl-CoA + Acetyl-CoA <=> CoA + 3-Oxodecanoyl-CoA (R03778, EC 2.3.1.16). Catalysed by acetyl-CoA acyltransferase: ACS15_0471, ACS15_1344, ACS15_1672, ACS15_4372, ACS15_4378.
Step 17: Octanoyl-CoA => trans-Oct-2-enoyl-CoA. Octanoyl-CoA + FAD <=> trans-Oct-2-enoyl-CoA + FADH2 (R03777, EC 1.3.8.7, 1.3.8.8, 1.3.99.-). Catalysed by acyl-CoA dehydrogenase: ACS15_0170, ACS15_1142, ACS15_1347, ACS15_4403; long-chain-acyl-CoA dehydrogenase: ACS15_5400; acyl-CoA dehydrogenase: ACS15_0553.
Step 18: trans-Oct-2-enoyl-CoA <=> (S)-3-Hydroxyoctanoyl-CoA. (S)-3-Hydroxyoctanoyl-CoA <=> trans-Oct-2-enoyl-CoA + H2O (R04746, EC 4.2.1.17). Catalysed by enoyl-CoA hydratase: ACS15_3179; 3-hydroxyacyl-CoA dehydrogenase / enoyl-CoA hydratase / 3-hydroxybutyryl-CoA epimerase: ACS15_5402.
Step 19: (S)-3-Hydroxyoctanoyl-CoA <=> 3-Oxooctanoyl-CoA. (S)-3-Hydroxyoctanoyl-CoA + NAD+ <=> 3-Oxooctanoyl-CoA + NADH + H+ (R04745, EC 1.1.1.35). Catalysed by 3-hydroxyacyl-CoA dehydrogenase / enoyl-CoA hydratase / 3-hydroxybutyryl-CoA epimerase: ACS15_5402; 3-hydroxyacyl-CoA dehydrogenase: ACS15_0470, ACS15_1670.
Step 20: 3-Oxooctanoyl-CoA <=> Hexanoyl-CoA + Acetyl-CoA. Hexanoyl-CoA + Acetyl-CoA <=> CoA + 3-Oxooctanoyl-CoA (R04747, EC 2.3.1.16). Catalysed by acetyl-CoA acyltransferase: ACS15_0471, ACS15_1344, ACS15_1672, ACS15_4372, ACS15_4378.
Step 21: Hexanoyl-CoA => trans-Hex-2-enoyl-CoA. Hexanoyl-CoA + FAD <=> trans-Hex-2-enoyl-CoA + FADH2 (R04751, EC 1.3.8.1, 1.3.8.7, 1.3.8.8, 1.3.99.-). Catalysed by butyryl-CoA dehydrogenase: ACS15_0192; acyl-CoA dehydrogenase: ACS15_0170, ACS15_1142, ACS15_1347, ACS15_4403; long-chain-acyl-CoA dehydrogenase: ACS15_5400; acyl-CoA dehydrogenase: ACS15_0553.
Step 22: trans-Hex-2-enoyl-CoA <=> (S)-Hydroxyhexanoyl-CoA. (S)-Hydroxyhexanoyl-CoA <=> trans-Hex-2-enoyl-CoA + H2O (R04749, EC 4.2.1.17). Catalysed by enoyl-CoA hydratase: ACS15_3179; 3-hydroxyacyl-CoA dehydrogenase / enoyl-CoA hydratase / 3-hydroxybutyryl-CoA epimerase: ACS15_5402.
Step 23: (S)-Hydroxyhexanoyl-CoA <=> 3-Oxohexanoyl-CoA. (S)-Hydroxyhexanoyl-CoA + NAD+ <=> 3-Oxohexanoyl-CoA + NADH + H+ (R04748, EC 1.1.1.35). Catalysed by 3-hydroxyacyl-CoA dehydrogenase / enoyl-CoA hydratase / 3-hydroxybutyryl-CoA epimerase: ACS15_5402; 3-hydroxyacyl-CoA dehydrogenase: ACS15_0470, ACS15_1670.
Step 24: 3-Oxohexanoyl-CoA <=> Butanoyl-CoA + Acetyl-CoA. Acetyl-CoA + Butanoyl-CoA <=> CoA + 3-Oxohexanoyl-CoA (R01177, EC 2.3.1.16, 2.3.1.9). Catalysed by acetyl-CoA C-acetyltransferase: ACS15_0195, ACS15_0550, ACS15_1570, bktB (ACS15_1577), thlA (ACS15_4792), ACS15_5401; acetyl-CoA acyltransferase: ACS15_0471, ACS15_1344, ACS15_1672, ACS15_4372, ACS15_4378.
Step 25: Butanoyl-CoA => Crotonoyl-CoA. Butanoyl-CoA + FAD <=> FADH2 + Crotonoyl-CoA (R01175, EC 1.3.8.1, 1.3.8.7, 1.3.99.-). Catalysed by butyryl-CoA dehydrogenase: ACS15_0192; acyl-CoA dehydrogenase: ACS15_0170, ACS15_1142, ACS15_1347, ACS15_4403; acyl-CoA dehydrogenase: ACS15_0553.
Step 26: Crotonoyl-CoA <=> (S)-3-Hydroxybutanoyl-CoA. (S)-3-Hydroxybutanoyl-CoA <=> Crotonoyl-CoA + H2O (R03026, EC 4.2.1.17). Catalysed by enoyl-CoA hydratase: ACS15_3179; 3-hydroxyacyl-CoA dehydrogenase / enoyl-CoA hydratase / 3-hydroxybutyryl-CoA epimerase: ACS15_5402.
Step 27: (S)-3-Hydroxybutanoyl-CoA <=> Acetoacetyl-CoA. (S)-3-Hydroxybutanoyl-CoA + NAD+ <=> Acetoacetyl-CoA + NADH + H+ (R01975, EC 1.1.1.35). Catalysed by 3-hydroxyacyl-CoA dehydrogenase / enoyl-CoA hydratase / 3-hydroxybutyryl-CoA epimerase: ACS15_5402; 3-hydroxyacyl-CoA dehydrogenase: ACS15_0470, ACS15_1670.
Step 28: Acetoacetyl-CoA <=> Acetyl-CoA. 2 Acetyl-CoA <=> CoA + Acetoacetyl-CoA (R00238, EC 2.3.1.16, 2.3.1.9). Catalysed by acetyl-CoA C-acetyltransferase: ACS15_0195, ACS15_0550, ACS15_1570, bktB, thlA, ACS15_5401; acetyl-CoA acyltransferase: ACS15_0471, ACS15_1344, ACS15_1672, ACS15_4372, ACS15_4378.

Further reactions
  Hexadecanoic acid <=> Palmitoyl-CoA. ATP + Hexadecanoic acid + CoA <=> AMP + Palmitoyl-CoA + Diphosphate (R01280, EC 6.2.1.3). Catalysed by long-chain-fatty-acid---CoA ligase: ACS15_0175, ACS15_0549, ACS15_0964, ACS15_3158, ACS15_3830, ACS15_5721.
  (S)-3-Hydroxybutanoyl-CoA <=> (R)-3-Hydroxybutanoyl-CoA (R03276, EC 5.1.2.3). Catalysed by 3-hydroxyacyl-CoA dehydrogenase / enoyl-CoA hydratase / 3-hydroxybutyryl-CoA epimerase: ACS15_5402.
  Glutaryl-CoA => Crotonoyl-CoA. Glutaryl-CoA + FAD <=> FADH2 + Crotonoyl-CoA + CO2 (R02487, EC 1.3.8.6). Catalysed by glutaryl-CoA dehydrogenase: ACS15_0858.
  Primary alcohol <=> Aldehyde. Primary alcohol + NAD+ <=> Aldehyde + NADH + H+ (R00623, EC 1.1.1.1). Catalysed by S-(hydroxymethyl)glutathione dehydrogenase / alcohol dehydrogenase: ACS15_0649; alcohol dehydrogenase, propanol-preferring: ACS15_4597.
  Aldehyde <=> Fatty acid. Aldehyde + NAD+ + H2O <=> Fatty acid + NADH + H+ (R00631, EC 1.2.1.3). Catalysed by aldehyde dehydrogenase (NAD+): ACS15_1782, ACS15_2593.
  Fatty acid => omega-Hydroxy fatty acid. Fatty acid + Oxygen + 2 Reduced rubredoxin + 2 H+ <=> omega-Hydroxy fatty acid + 2 Oxidized rubredoxin + H2O (R01347, EC 1.14.15.3). Catalysed by alkane 1-monooxygenase: ACS15_3990.
  Fatty acid => alpha-Hydroxy fatty acid. [Reduced NADPH---hemoprotein reductase] + Fatty acid + Oxygen <=> alpha-Hydroxy fatty acid + [Oxidized NADPH---hemoprotein reductase] + H2O (R04121, EC 1.14.14.1). Catalysed by cytochrome P450 / NADPH-cytochrome P450 reductase: ACS15_4201.
  Reduced rubredoxin + Alkane => Primary alcohol + Oxidized rubredoxin. Alkane + 2 Reduced rubredoxin + Oxygen + 2 H+ <=> 2 Oxidized rubredoxin + Primary alcohol + H2O (R02281, EC 1.14.15.3). Catalysed by alkane 1-monooxygenase: ACS15_3990.

Modules complete in this genome
  beta-Oxidation, acyl-CoA synthesis (M00086)
  beta-Oxidation (M00087)
